L-arginine biosynthesis in Papio anubis

Class: Amino-acid biosynthesis. Proteins placed by automatic annotation (unreviewed entries).

Sub-pathway: L-arginine from L-ornithine and carbamoyl phosphate
Step 2 of 3: argininosuccinate synthase (EC 6.3.4.5). Genes: ENSPANG00000019285.3 (A0A096MML3), ENSPANG00000025969.3 (A0A096P0G1)
  L-citrulline + L-aspartate + ATP = 2-(N(omega)-L-arginino)succinate + AMP + diphosphate + H(+) [RHEA:10932]
Step 3 of 3: argininosuccinate lyase (EC 4.3.2.1). Genes: ENSPANG00000006899.3 (A0A096NE36)
  2-(N(omega)-L-arginino)succinate = fumarate + L-arginine [RHEA:24020]

Sub-pathway: N(2)-acetyl-L-ornithine from L-glutamate
Step 1 of 4: amino-acid N-acetyltransferase (EC 2.3.1.1). Genes: ENSPANG00000021353.3 (A0A096P5Z2)
  L-glutamate + acetyl-CoA = N-acetyl-L-glutamate + CoA + H(+) [RHEA:24292]
